FAD biosynthesis in Peteryoungia ipomoeae

Class: Cofactor biosynthesis. Proteins placed by automatic annotation (unreviewed entries).

Sub-pathway: FAD from FMN
Step 1 of 1: FAD synthase (EC 2.7.7.2); riboflavin kinase (EC 2.7.1.26). Genes: FAA97_11780 (A0A4S8P6A1)
  FMN + ATP + H(+) = FAD + diphosphate [RHEA:17237]
  riboflavin + ATP = FMN + ADP + H(+) [RHEA:14357]
